Glyoxylate and dicarboxylate metabolism in Flavonifractor plautii YL31
Subsystem of AGORA2 Flavonifractor plautii YL31, a genome-scale metabolic model of Flavonifractor plautii YL31, version 2.01. It holds 5 reactions and 5 genes.

- glyoxylate + Water + Nicotinamide adenine dinucleotide -> 2 proton + Nicotinamide adenine dinucleotide - reduced + oxalate(2-) in the cytosol. Glyoxylate Oxidase, encoded by Flavonifractor_plautii_YL31__.RAST.CDS.1123. MetaNetX MNXR100304.
- 2-phosphonatoglycolate(3-) + Water -> glycolate + hydrogenphosphate in the cytosol. Phosphoglycolate Phosphatase (EC 3.1.3.18), encoded by Flavonifractor_plautii_YL31__.RAST.CDS.1759. MetaNetX MNXR4193.
- L-tartrate -> Water + Oxaloacetate in the cytosol. L(+)-tartrate dehydratase (EC 4.2.1.32), encoded by Flavonifractor_plautii_YL31__.RAST.CDS.131 or Flavonifractor_plautii_YL31__.RAST.CDS.130. MetaNetX MNXR8544.
- 2-Hydroxy-3-oxopropanoate + proton + Nicotinamide adenine dinucleotide - reduced -> D-glycerate + Nicotinamide adenine dinucleotide in the cytosol. tartronate semialdehyde reductase irreversible, encoded by Flavonifractor_plautii_YL31__.RAST.CDS.3387.
- 2-Hydroxy-3-oxopropanoate + proton + Nicotinamide adenine dinucleotide phosphate - reduced <-> D-glycerate + Nicotinamide adenine dinucleotide phosphate in the cytosol. tartronate semialdehyde reductase, NADP (EC 1.1.1.60), encoded by Flavonifractor_plautii_YL31__.RAST.CDS.3387. MetaNetX MNXR6034.

Genes: Flavonifractor_plautii_YL31__.RAST.CDS.1123, Flavonifractor_plautii_YL31__.RAST.CDS.1759, Flavonifractor_plautii_YL31__.RAST.CDS.131, Flavonifractor_plautii_YL31__.RAST.CDS.130, Flavonifractor_plautii_YL31__.RAST.CDS.3387